PYHIN1: predicted functional interactions
Reactome functional interaction network. Organism: Homo sapiens.

- PYHIN1 has a predicted functional interaction (classifier score) with EOMES (0.92), TBX21 (0.92).